Organism: Bacillus thuringiensis. Proteins placed by automatic annotation (unreviewed entries).

Sub-pathway: sirohydrochlorin from precorrin-2
Step 1 of 1: precorrin-2 dehydrogenase (EC 1.3.1.76). Genes: CAB88_06770 (A0A1B1L2W7), CAB88_10470 (A0A1B1L4T0)
  precorrin-2 + NAD(+) = sirohydrochlorin + NADH + 2 H(+) [RHEA:15613]

Pathway: siroheme biosynthesis (porphyrin-containing compound metabolism) in Bacillus thuringiensis.
